Organism: Helianthus annuus
Source: MapMan bin assignment (PLAZA 5.0)

Genes assigned to this bin (1):
- HanXRQChr13g0414881

MapMan bin: RNA processing > organelle machinery > RNA modification > C-to-U RNA editing > PPR-type RNA editing factor activities > RNA editing factor (MEF21)
Identifier: 16.11.3.3.4.16
Parent bin: RNA processing > organelle machinery > RNA modification > C-to-U RNA editing > PPR-type RNA editing factor activities
